Lipid IV(A) biosynthesis in Abditibacterium utsteinense

Class: Glycolipid biosynthesis. Proteins placed by automatic annotation (unreviewed entries).

Sub-pathway: lipid IV(A) from (3R)-3-hydroxytetradecanoyl-[acyl-carrier-protein] and UDP-N-acetyl-alpha-D-glucosamine
Step 1 of 6: acyl-[acyl-carrier-protein]--UDP-N-acetylglucosamine O-acyltransferase (EC 2.3.1.129); 3-hydroxyacyl-[acyl-carrier-protein] dehydratase (EC 4.2.1.59). Genes: lpxA (B1R32_10193, A0A2S8SX25)
  a (3R)-hydroxyacyl-[ACP] + UDP-N-acetyl-alpha-D-glucosamine = a UDP-3-O-[(3R)-3-hydroxyacyl]-N-acetyl-alpha-D-glucosamine + holo-[ACP] [RHEA:67812]
  a (3R)-hydroxyacyl-[ACP] = a (2E)-enoyl-[ACP] + H2O [RHEA:13097]
Step 2 of 6: UDP-3-O-acyl-N-acetylglucosamine deacetylase (EC 3.5.1.108). Genes: lpxC (B1R32_1312, A0A2S8SNX7)
  a UDP-3-O-[(3R)-3-hydroxyacyl]-N-acetyl-alpha-D-glucosamine + H2O = a UDP-3-O-[(3R)-3-hydroxyacyl]-alpha-D-glucosamine + acetate [RHEA:67816]
Step 6 of 6: tetraacyldisaccharide 4'-kinase (EC 2.7.1.130). Genes: lpxK (B1R32_10189, A0A2S8SX69)
  a lipid A disaccharide + ATP = a lipid IVA + ADP + H(+) [RHEA:67840]
